L-cysteine biosynthesis in Pseudocercospora fijiensis CIRAD86

Class: Amino-acid biosynthesis. Proteins placed by automatic annotation (unreviewed entries).

Sub-pathway: L-cysteine from L-homocysteine and L-serine
Step 1 of 2: cystathionine beta-synthase (EC 4.2.1.22). Genes: MYCFIDRAFT_79512 (M3APP1)
  L-homocysteine + L-serine = L,L-cystathionine + H2O [RHEA:10112]
